MapMan bin: RNA processing > pre-mRNA splicing > U2-type-intron-specific major spliceosome > U2 small nuclear ribonucleoprotein particle (snRNP) > splicing factor 3B complex > component SF3B2
Species: Elaeis guineensis
Database: MapMan bin assignment (PLAZA 5.0)
Identifier: 16.2.1.2.4.2
Parent bin: RNA processing > pre-mRNA splicing > U2-type-intron-specific major spliceosome > U2 small nuclear ribonucleoprotein particle (snRNP) > splicing factor 3B complex

Genes assigned to this bin (1):
- p5.00_sc00103_p0118
